Pathway: Biosynthesis of unsaturated fatty acids - Dermacentor silvarum
KEGG pathway dsv01040
Organism: Dermacentor silvarum (Eukaryotes > Animals > other Arthropods > Chelicerates)
Projected from a reference pathway through KEGG orthologs, so not all of it need apply to this organism.
Class: Metabolism > Lipid metabolism

[beta-Oxidation, peroxisome, VLCFA (module M00861, complete in this genome)]
1. (6Z,9Z,12Z,15Z,18Z,21Z)-Tetracosahexaenoyl-CoA => (2E,6Z,9Z,12Z,15Z,18Z,21Z)-Tetracosaheptaenoyl-CoA. (6Z,9Z,12Z,15Z,18Z,21Z)-Tetracosahexaenoyl-CoA + Oxygen <=> (2E,6Z,9Z,12Z,15Z,18Z,21Z)-Tetracosaheptaenoyl-CoA + Hydrogen peroxide (R07934, EC 1.3.3.6). Catalysed by acyl-CoA oxidase: Acox3 (119446528), ACOX1 (119460826).
2. (2E,6Z,9Z,12Z,15Z,18Z,21Z)-Tetracosaheptaenoyl-CoA => (3R,6Z,9Z,12Z,15Z,18Z,21Z)-3-Hydroxytetracosahexaenoyl-CoA. (3R,6Z,9Z,12Z,15Z,18Z,21Z)-3-Hydroxytetracosahexaenoyl-CoA <=> (2E,6Z,9Z,12Z,15Z,18Z,21Z)-Tetracosaheptaenoyl-CoA + H2O (R07935, EC 4.2.1.119). Catalysed by (3R)-3-hydroxyacyl-CoA dehydrogenase / 3a,7a,12a-trihydroxy-5b-cholest-24-enoyl-CoA hydratase / enoyl-CoA hydratase 2: 119440587.
3. (3R,6Z,9Z,12Z,15Z,18Z,21Z)-3-Hydroxytetracosahexaenoyl-CoA => (6Z,9Z,12Z,15Z,18Z,21Z)-3-Oxotetracosahexaenoyl-CoA. (3R,6Z,9Z,12Z,15Z,18Z,21Z)-3-Hydroxytetracosahexaenoyl-CoA + NAD+ <=> (6Z,9Z,12Z,15Z,18Z,21Z)-3-Oxotetracosahexaenoyl-CoA + NADH + H+ (R07936, EC 1.1.1.-). Catalysed by (3R)-3-hydroxyacyl-CoA dehydrogenase / 3a,7a,12a-trihydroxy-5b-cholest-24-enoyl-CoA hydratase / enoyl-CoA hydratase 2: 119440587.
4. (6Z,9Z,12Z,15Z,18Z,21Z)-3-Oxotetracosahexaenoyl-CoA => (4Z,7Z,10Z,13Z,16Z,19Z)-Docosahexaenoyl-CoA. (4Z,7Z,10Z,13Z,16Z,19Z)-Docosahexaenoyl-CoA + Acetyl-CoA <=> CoA + (6Z,9Z,12Z,15Z,18Z,21Z)-3-Oxotetracosahexaenoyl-CoA (R07937, EC 2.3.1.176). Catalysed by sterol carrier protein 2: 119436417, 119436419.
5. New starting compound: (6Z,9Z,12Z,15Z,18Z)-Tetracosapentaenoyl-CoA => (2E,6Z,9Z,12Z,15Z,18Z)-Tetracosahexaenoyl-CoA. (6Z,9Z,12Z,15Z,18Z)-Tetracosapentaenoyl-CoA + Oxygen <=> (2E,6Z,9Z,12Z,15Z,18Z)-Tetracosahexaenoyl-CoA + Hydrogen peroxide (R07950, EC 1.3.3.6). Catalysed by acyl-CoA oxidase: Acox3, ACOX1.
6. (2E,6Z,9Z,12Z,15Z,18Z)-Tetracosahexaenoyl-CoA => (3R,6Z,9Z,12Z,15Z,18Z)-3-Hydroxytetracosapentaenoyl-CoA. (3R,6Z,9Z,12Z,15Z,18Z)-3-Hydroxytetracosapentaenoyl-CoA <=> (2E,6Z,9Z,12Z,15Z,18Z)-Tetracosahexaenoyl-CoA + H2O (R07951, EC 4.2.1.119). Catalysed by (3R)-3-hydroxyacyl-CoA dehydrogenase / 3a,7a,12a-trihydroxy-5b-cholest-24-enoyl-CoA hydratase / enoyl-CoA hydratase 2: 119440587.
7. (3R,6Z,9Z,12Z,15Z,18Z)-3-Hydroxytetracosapentaenoyl-CoA => (6Z,9Z,12Z,15Z,18Z)-3-Oxotetracosapentaenoyl-CoA. (3R,6Z,9Z,12Z,15Z,18Z)-3-Hydroxytetracosapentaenoyl-CoA + NAD+ <=> (6Z,9Z,12Z,15Z,18Z)-3-Oxotetracosapentaenoyl-CoA + NADH + H+ (R07952, EC 1.1.1.-). Catalysed by (3R)-3-hydroxyacyl-CoA dehydrogenase / 3a,7a,12a-trihydroxy-5b-cholest-24-enoyl-CoA hydratase / enoyl-CoA hydratase 2: 119440587.
8. (6Z,9Z,12Z,15Z,18Z)-3-Oxotetracosapentaenoyl-CoA => (4Z,7Z,10Z,13Z,16Z)-Docosapentaenoyl-CoA. (4Z,7Z,10Z,13Z,16Z)-Docosapentaenoyl-CoA + Acetyl-CoA <=> CoA + (6Z,9Z,12Z,15Z,18Z)-3-Oxotetracosapentaenoyl-CoA (R07953, EC 2.3.1.176). Catalysed by sterol carrier protein 2: 119436417, 119436419.

[Further reactions]
Palmitoyl-CoA => 3-Oxostearoyl-CoA + CO2 + CoA. Malonyl-CoA + Palmitoyl-CoA <=> 3-Oxostearoyl-CoA + CoA + CO2 (R07758, EC 2.3.1.199). Catalysed by elongation of very long chain fatty acids protein 6: Baldspot (119436381).
3-Oxostearoyl-CoA + NADPH + H+ => NADP+ + 3-Hydroxyoctadecanoyl-CoA. 3-Oxostearoyl-CoA + NADPH + H+ <=> 3-Hydroxyoctadecanoyl-CoA + NADP+ (R07759, EC 1.1.1.330). Catalysed by 17beta-estradiol 17-dehydrogenase / very-long-chain 3-oxoacyl-CoA reductase: 119464487.
3-Hydroxyoctadecanoyl-CoA => (2E)-Octadecenoyl-CoA. 3-Hydroxyoctadecanoyl-CoA <=> (2E)-Octadecenoyl-CoA + H2O (R07760, EC 4.2.1.134). Catalysed by very-long-chain (3R)-3-hydroxyacyl-CoA dehydratase: Hacd1 (119433578), Hacd2 (119442659).
NADPH + H+ + (2E)-Octadecenoyl-CoA => Stearoyl-CoA. (2E)-Octadecenoyl-CoA + NADPH + H+ <=> Stearoyl-CoA + NADP+ (R07761, EC 1.3.1.93). Catalysed by very-long-chain enoyl-CoA reductase: 119432651, Sc2 (119433389).
Stearoyl-CoA => Oleoyl-CoA. Stearoyl-CoA + 2 Ferrocytochrome b5 + Oxygen + 2 H+ <=> Oleoyl-CoA + 2 Ferricytochrome b5 + 2 H2O (R02222, EC 1.14.19.1). Catalysed by stearoyl-CoA desaturase (Delta-9 desaturase): 119432882, 119432904, 119436895, 119436896, 119436897, 119436898.
Palmitoyl-CoA => Palmitoleoyl-CoA. Palmitoyl-CoA + 2 Ferrocytochrome b5 + Oxygen + 2 H+ <=> Palmitoleoyl-CoA + 2 Ferricytochrome b5 + 2 H2O (R12173, EC 1.14.19.1). Catalysed by stearoyl-CoA desaturase (Delta-9 desaturase): 119432882, 119432904, 119436895, 119436896, 119436897, 119436898.

[Other genes on the map]
119436195: elongation of very long chain fatty acids protein AAEL008004 [K10249; EC 2.3.1.199]
119448111: elongation of very long chain fatty acids protein AAEL008004 [K10249; EC 2.3.1.199]
119448112: elongation of very long chain fatty acids protein AAEL008004 [K10249; EC 2.3.1.199]
119448114: elongation of very long chain fatty acids protein AAEL008004 [K10249; EC 2.3.1.199]
119448117: elongation of very long chain fatty acids protein 4 [K10249; EC 2.3.1.199]
119448139: elongation of very long chain fatty acids protein-like [K10249; EC 2.3.1.199]
119448141: elongation of very long chain fatty acids protein AAEL008004-like [K10249; EC 2.3.1.199]
119448142: elongation of very long chain fatty acids protein AAEL008004 [K10249; EC 2.3.1.199]
119448632: elongation of very long chain fatty acids protein AAEL008004 [K10249; EC 2.3.1.199]
119449099: elongation of very long chain fatty acids protein AAEL008004 [K10249; EC 2.3.1.199]
119449153: elongation of very long chain fatty acids protein AAEL008004 [K10249; EC 2.3.1.199]
119450054: elongation of very long chain fatty acids protein AAEL008004 [K10249; EC 2.3.1.199]
119450057: elongation of very long chain fatty acids protein AAEL008004 [K10249; EC 2.3.1.199]
119450108: elongation of very long chain fatty acids protein AAEL008004 [K10249; EC 2.3.1.199]
119450109: elongation of very long chain fatty acids protein AAEL008004 [K10249; EC 2.3.1.199]
119450110: elongation of very long chain fatty acids protein 4 [K10249; EC 2.3.1.199]
119450112: elongation of very long chain fatty acids protein AAEL008004 [K10249; EC 2.3.1.199]
119450114: elongation of very long chain fatty acids protein AAEL008004 [K10249; EC 2.3.1.199]
119450115: elongation of very long chain fatty acids protein 7 [K10249; EC 2.3.1.199]
119450176: elongation of very long chain fatty acids protein AAEL008004 [K10249; EC 2.3.1.199]
119450178: elongation of very long chain fatty acids protein AAEL008004 [K10249; EC 2.3.1.199]
119450180: elongation of very long chain fatty acids protein AAEL008004 [K10249; EC 2.3.1.199]
119450239: elongation of very long chain fatty acids protein 4 [K10249; EC 2.3.1.199]
119450404: elongation of very long chain fatty acids protein 4 [K10249; EC 2.3.1.199]
119450405: elongation of very long chain fatty acids protein AAEL008004 [K10249; EC 2.3.1.199]
119451003: elongation of very long chain fatty acids protein AAEL008004 [K10249; EC 2.3.1.199]
119460838: elongation of very long chain fatty acids protein AAEL008004-like [K10249; EC 2.3.1.199]
119461352: elongation of very long chain fatty acids protein AAEL008004 [K10249; EC 2.3.1.199]
119461353: elongation of very long chain fatty acids protein-like [K10249; EC 2.3.1.199]
119461372: elongation of very long chain fatty acids protein 4 [K10249; EC 2.3.1.199]
119461620: elongation of very long chain fatty acids protein AAEL008004 [K10249; EC 2.3.1.199]
119462058: elongation of very long chain fatty acids protein AAEL008004 [K10249; EC 2.3.1.199]
119462059: elongation of very long chain fatty acids protein AAEL008004 [K10249; EC 2.3.1.199]
119462181: elongation of very long chain fatty acids protein 4 [K10249; EC 2.3.1.199]
119462683: elongation of very long chain fatty acids protein AAEL008004 [K10249; EC 2.3.1.199]
119462686: elongation of very long chain fatty acids protein AAEL008004 [K10249; EC 2.3.1.199]
119462687: elongation of very long chain fatty acids protein AAEL008004 [K10249; EC 2.3.1.199]
119463601: elongation of very long chain fatty acids protein AAEL008004 [K10249; EC 2.3.1.199]
119463608: elongation of very long chain fatty acids protein AAEL008004 [K10249; EC 2.3.1.199]
119434136: elongation of very long chain fatty acids protein AAEL008004 [K10250; EC 2.3.1.199]
119434819: elongation of very long chain fatty acids protein 7 [K10250; EC 2.3.1.199]
119435204: elongation of very long chain fatty acids protein AAEL008004 [K10250; EC 2.3.1.199]
119448115: elongation of very long chain fatty acids protein AAEL008004 [K10250; EC 2.3.1.199]
119448132: elongation of very long chain fatty acids protein 7 [K10250; EC 2.3.1.199]
119448133: elongation of very long chain fatty acids protein AAEL008004 [K10250; EC 2.3.1.199]
119448134: elongation of very long chain fatty acids protein 7 [K10250; EC 2.3.1.199]
119448135: elongation of very long chain fatty acids protein 7 [K10250; EC 2.3.1.199]
119448185: elongation of very long chain fatty acids protein 7 [K10250; EC 2.3.1.199]
119448186: elongation of very long chain fatty acids protein 7 [K10250; EC 2.3.1.199]
119448217: elongation of very long chain fatty acids protein AAEL008004 [K10250; EC 2.3.1.199]
119448278: elongation of very long chain fatty acids protein 7 [K10250; EC 2.3.1.199]
119448630: elongation of very long chain fatty acids protein 7 [K10250; EC 2.3.1.199]
119448888: elongation of very long chain fatty acids protein AAEL008004 [K10250; EC 2.3.1.199]
119450103: elongation of very long chain fatty acids protein AAEL008004 [K10250; EC 2.3.1.199]
119450129: elongation of very long chain fatty acids protein AAEL008004 [K10250; EC 2.3.1.199]
119450130: elongation of very long chain fatty acids protein AAEL008004 [K10250; EC 2.3.1.199]
119450174: elongation of very long chain fatty acids protein AAEL008004 [K10250; EC 2.3.1.199]
119450175: elongation of very long chain fatty acids protein AAEL008004 [K10250; EC 2.3.1.199]
119450341: elongation of very long chain fatty acids protein 7 isoform X1 [K10250; EC 2.3.1.199]
119460982: elongation of very long chain fatty acids protein AAEL008004 [K10250; EC 2.3.1.199]
119461675: elongation of very long chain fatty acids protein AAEL008004 [K10250; EC 2.3.1.199]
119462176: elongation of very long chain fatty acids protein AAEL008004-like [K10250; EC 2.3.1.199]
119462372: LOW QUALITY PROTEIN: elongation of very long chain fatty acids protein AAEL008004-like [K10250; EC 2.3.1.199]
119462813: elongation of very long chain fatty acids protein 7 [K10250; EC 2.3.1.199]

[Modules complete in this genome]
Fatty acid elongation in endoplasmic reticulum (M00415)
beta-Oxidation, peroxisome, VLCFA (M00861)
